TRNA-queuosine biosynthesis in Halopseudomonas oceani

Class: tRNA modification. Proteins placed by automatic annotation (unreviewed entries).

Member: preQ1 synthase (EC 1.7.1.13). Genes: queF (C1949_11345, A0A2P4EU38)
  7-aminomethyl-7-carbaguanine + 2 NADP(+) = 7-cyano-7-carbaguanine + 2 NADPH + 3 H(+) [RHEA:13409]
Member: tRNA-guanosine(34) preQ1 transglycosylase (EC 2.4.2.29). Genes: tgt (C1949_12865, A0A2P4ETF4)
  7-aminomethyl-7-carbaguanine + guanosine(34) in tRNA = 7-aminomethyl-7-carbaguanosine(34) in tRNA + guanine [RHEA:24104]
Member: S-adenosylmethionine:tRNA ribosyltransferase-isomerase (EC 2.4.99.17). Genes: queA (C1949_12870, A0A2P4ETF2)
  7-aminomethyl-7-carbaguanosine(34) in tRNA + S-adenosyl-L-methionine = epoxyqueuosine(34) in tRNA + adenine + L-methionine + 2 H(+) [RHEA:32155]
Member: epoxyqueuosine reductase (EC 1.17.99.6). Genes: queG (C1949_04645, A0A2P4EXV7)
  epoxyqueuosine(34) in tRNA + AH2 = queuosine(34) in tRNA + A + H2O [RHEA:32159]
